Cytoskeleton organisation > microfilament network > actin polymerisation > Arp2/3 actin polymerization initiation complex > component *(ArpC5)
Solanum tuberosum, MapMan bin assignment (Mercator4 v7, UniTato)

Identifier: 20.2.2.1.7
Parent bin: Cytoskeleton organisation > microfilament network > actin polymerisation > Arp2/3 actin polymerization initiation complex

Genes assigned to this bin (3):
- LOC102592678 (actin-related protein 2/3 complex subunit 5A)
- Soltu.DM.01G031120
- Sotub01g029650
